Clusters of the STRING functional association network
Organism: Calidris pugnax
Each line gives the genes, then the name.

MPZL3 (Myelin protein zero like 3); TACSTD2 (Tumor associated calcium signal transducer 2); CXADR (CXADR Ig-like cell adhesion molecule); LOC106887475 (MARVEL domain-containing protein 3-like); JAML (Junction adhesion molecule like) -> Mixed, incl. Germ cell migration, and Positive regulation of epithelial cell proliferation involved in wound healing
ENSCPUP00000002332 (annotation not available); TMEM139 (Transmembrane protein 139); LOC106890081 (Uncharacterized LOC106890081); LOC106896294 (mucin-3B-like); MUC15 (Mucin 15, cell surface associated) -> Mixed, incl. Transmembrane protein 51, and B-box zinc finger
INTS7 (Integrator complex subunit 7); INTS12 (Integrator complex subunit 12); ENSCPUP00000000677 (annotation not available); ENSCPUP00000000683 (annotation not available); ENSCPUP00000000961 (annotation not available); NQO2 (N-ribosyldihydronicotinamide:quinone reductase 2); SLC22A23 (Solute carrier family 22 member 23); SLC5A7 (Solute carrier family 5 member 7); INTS8 (Integrator complex subunit 8); MTDH (Metadherin); TMTC3 (Transmembrane O-mannosyltransferase targeting cadherins 3); INTS4 (Integrator complex subunit 4); SLC2A10 (Solute carrier family 2 member 10); INTS1 (Integrator complex subunit 1); ENSCPUP00000004899 (annotation not available); ENSCPUP00000004900 (annotation not available); LOC106900368 (Solute carrier family 22 member 7-like); LOC106897562 (High affinity choline transporter 1-like); SLC44A3 (Solute carrier family 44 member 3); INTS10 (Integrator complex subunit 10); INTS3 (Integrator complex subunit 3); VKORC1L1 (Vitamin K epoxide reductase complex subunit 1 like 1); ENSCPUP00000006632 (annotation not available); INTS13 (Integrator complex subunit 13); ENSCPUP00000008555 (annotation not available); LOC106891329 (Solute carrier family 22 member 4-like); LOC106891330 (Solute carrier family 22 member 5-like); INTS9 (Integrator complex subunit 9); SLC22A15 (Solute carrier family 22 member 15); SV2A (Synaptic vesicle glycoprotein 2A); TMTC4 (Transmembrane O-mannosyltransferase targeting cadherins 4); NABP1 (Nucleic acid binding protein 1); LOC106899623 (Solute carrier family 2, facilitated glucose transporter member 11-lik); SLC22A16 (Solute carrier family 22 member 16); SLC44A1 (Solute carrier family 44 member 1); SLC22A31 (Solute carrier family 22 member 31); INTS11 (Integrator complex subunit 11); LOC106897216 (Solute carrier family 2, facilitated glucose transporter member 5-like); LOC106887160 (Solute carrier family 22 member 15-like); GGCX (Gamma-glutamyl carboxylase); SLC22A3 (Solute carrier family 22 member 3-like); ENSCPUP00000017579 (annotation not available); LOC106892981 (Solute carrier family 22 member 2-like); INTS6 (Integrator complex subunit 6); ENSCPUP00000019378 (annotation not available); SLC44A2 (Solute carrier family 44 member 2); SV2C (Synaptic vesicle glycoprotein 2C); INIP (INTS3 and NABP interacting protein); INTS6L (Protein DDX26B-like); SLC44A5 (Solute carrier family 44 member 5); C7orf26 (Chromosome unknown open reading frame, human C7orf26); INTS14 (Integrator complex subunit 14); SV2B (Synaptic vesicle glycoprotein 2B); LOC106889642 (Solute carrier family 22 member 13-like); SLC22A13 (Solute carrier family 22 member 13); TMTC1 (Transmembrane O-mannosyltransferase targeting cadherins 1); INTS2 (Integrator complex subunit 2); ENSCPUP00000029493 (annotation not available) -> Mixed, incl. Integrator complex, and Organic cation/anion/zwitterion transport
INTS7 (Integrator complex subunit 7); INTS12 (Integrator complex subunit 12); ENSCPUP00000000677 (annotation not available); ENSCPUP00000000961 (annotation not available); NQO2 (N-ribosyldihydronicotinamide:quinone reductase 2); SLC22A23 (Solute carrier family 22 member 23); SLC5A7 (Solute carrier family 5 member 7); INTS8 (Integrator complex subunit 8); MTDH (Metadherin); TMTC3 (Transmembrane O-mannosyltransferase targeting cadherins 3); INTS4 (Integrator complex subunit 4); INTS1 (Integrator complex subunit 1); ENSCPUP00000004899 (annotation not available); ENSCPUP00000004900 (annotation not available); LOC106900368 (Solute carrier family 22 member 7-like); LOC106897562 (High affinity choline transporter 1-like); SLC44A3 (Solute carrier family 44 member 3); INTS10 (Integrator complex subunit 10); INTS3 (Integrator complex subunit 3); VKORC1L1 (Vitamin K epoxide reductase complex subunit 1 like 1); ENSCPUP00000006632 (annotation not available); INTS13 (Integrator complex subunit 13); LOC106891329 (Solute carrier family 22 member 4-like); LOC106891330 (Solute carrier family 22 member 5-like); INTS9 (Integrator complex subunit 9); SLC22A15 (Solute carrier family 22 member 15); SV2A (Synaptic vesicle glycoprotein 2A); TMTC4 (Transmembrane O-mannosyltransferase targeting cadherins 4); NABP1 (Nucleic acid binding protein 1); SLC22A16 (Solute carrier family 22 member 16); SLC44A1 (Solute carrier family 44 member 1); SLC22A31 (Solute carrier family 22 member 31); INTS11 (Integrator complex subunit 11); LOC106887160 (Solute carrier family 22 member 15-like); GGCX (Gamma-glutamyl carboxylase); SLC22A3 (Solute carrier family 22 member 3-like); ENSCPUP00000017579 (annotation not available); LOC106892981 (Solute carrier family 22 member 2-like); INTS6 (Integrator complex subunit 6); ENSCPUP00000019378 (annotation not available); SLC44A2 (Solute carrier family 44 member 2); SV2C (Synaptic vesicle glycoprotein 2C); INIP (INTS3 and NABP interacting protein); INTS6L (Protein DDX26B-like); SLC44A5 (Solute carrier family 44 member 5); C7orf26 (Chromosome unknown open reading frame, human C7orf26); INTS14 (Integrator complex subunit 14); SV2B (Synaptic vesicle glycoprotein 2B); LOC106889642 (Solute carrier family 22 member 13-like); SLC22A13 (Solute carrier family 22 member 13); TMTC1 (Transmembrane O-mannosyltransferase targeting cadherins 1); INTS2 (Integrator complex subunit 2); ENSCPUP00000029493 (annotation not available) -> Mixed, incl. Integrator complex, and Organic cation/anion/zwitterion transport
INTS7 (Integrator complex subunit 7); INTS12 (Integrator complex subunit 12); ENSCPUP00000000677 (annotation not available); ENSCPUP00000000961 (annotation not available); SLC22A23 (Solute carrier family 22 member 23); SLC5A7 (Solute carrier family 5 member 7); INTS8 (Integrator complex subunit 8); MTDH (Metadherin); TMTC3 (Transmembrane O-mannosyltransferase targeting cadherins 3); INTS4 (Integrator complex subunit 4); INTS1 (Integrator complex subunit 1); ENSCPUP00000004899 (annotation not available); LOC106900368 (Solute carrier family 22 member 7-like); LOC106897562 (High affinity choline transporter 1-like); SLC44A3 (Solute carrier family 44 member 3); INTS10 (Integrator complex subunit 10); INTS3 (Integrator complex subunit 3); ENSCPUP00000006632 (annotation not available); INTS13 (Integrator complex subunit 13); LOC106891329 (Solute carrier family 22 member 4-like); LOC106891330 (Solute carrier family 22 member 5-like); INTS9 (Integrator complex subunit 9); SLC22A15 (Solute carrier family 22 member 15); SV2A (Synaptic vesicle glycoprotein 2A); TMTC4 (Transmembrane O-mannosyltransferase targeting cadherins 4); NABP1 (Nucleic acid binding protein 1); SLC22A16 (Solute carrier family 22 member 16); SLC44A1 (Solute carrier family 44 member 1); SLC22A31 (Solute carrier family 22 member 31); INTS11 (Integrator complex subunit 11); LOC106887160 (Solute carrier family 22 member 15-like); SLC22A3 (Solute carrier family 22 member 3-like); ENSCPUP00000017579 (annotation not available); LOC106892981 (Solute carrier family 22 member 2-like); INTS6 (Integrator complex subunit 6); SLC44A2 (Solute carrier family 44 member 2); SV2C (Synaptic vesicle glycoprotein 2C); INIP (INTS3 and NABP interacting protein); INTS6L (Protein DDX26B-like); SLC44A5 (Solute carrier family 44 member 5); C7orf26 (Chromosome unknown open reading frame, human C7orf26); INTS14 (Integrator complex subunit 14); SV2B (Synaptic vesicle glycoprotein 2B); LOC106889642 (Solute carrier family 22 member 13-like); SLC22A13 (Solute carrier family 22 member 13); TMTC1 (Transmembrane O-mannosyltransferase targeting cadherins 1); INTS2 (Integrator complex subunit 2); ENSCPUP00000029493 (annotation not available) -> Integrator complex, and Organic cation/anion/zwitterion transport
INTS7 (Integrator complex subunit 7); INTS12 (Integrator complex subunit 12); ENSCPUP00000000677 (annotation not available); SLC22A23 (Solute carrier family 22 member 23); INTS8 (Integrator complex subunit 8); TMTC3 (Transmembrane O-mannosyltransferase targeting cadherins 3); INTS4 (Integrator complex subunit 4); INTS1 (Integrator complex subunit 1); LOC106900368 (Solute carrier family 22 member 7-like); INTS10 (Integrator complex subunit 10); INTS3 (Integrator complex subunit 3); ENSCPUP00000006632 (annotation not available); INTS13 (Integrator complex subunit 13); INTS9 (Integrator complex subunit 9); SLC22A15 (Solute carrier family 22 member 15); SV2A (Synaptic vesicle glycoprotein 2A); TMTC4 (Transmembrane O-mannosyltransferase targeting cadherins 4); NABP1 (Nucleic acid binding protein 1); SLC22A16 (Solute carrier family 22 member 16); INTS11 (Integrator complex subunit 11); LOC106887160 (Solute carrier family 22 member 15-like); INTS6 (Integrator complex subunit 6); SV2C (Synaptic vesicle glycoprotein 2C); INIP (INTS3 and NABP interacting protein); INTS6L (Protein DDX26B-like); C7orf26 (Chromosome unknown open reading frame, human C7orf26); INTS14 (Integrator complex subunit 14); SV2B (Synaptic vesicle glycoprotein 2B); LOC106889642 (Solute carrier family 22 member 13-like); SLC22A13 (Solute carrier family 22 member 13); TMTC1 (Transmembrane O-mannosyltransferase targeting cadherins 1); INTS2 (Integrator complex subunit 2); ENSCPUP00000029493 (annotation not available) -> Integrator complex, and Organic cation/anion/zwitterion transport
INTS7 (Integrator complex subunit 7); INTS12 (Integrator complex subunit 12); ENSCPUP00000000677 (annotation not available); INTS8 (Integrator complex subunit 8); TMTC3 (Transmembrane O-mannosyltransferase targeting cadherins 3); INTS4 (Integrator complex subunit 4); INTS1 (Integrator complex subunit 1); INTS10 (Integrator complex subunit 10); INTS3 (Integrator complex subunit 3); ENSCPUP00000006632 (annotation not available); INTS13 (Integrator complex subunit 13); INTS9 (Integrator complex subunit 9); TMTC4 (Transmembrane O-mannosyltransferase targeting cadherins 4); NABP1 (Nucleic acid binding protein 1); SLC22A16 (Solute carrier family 22 member 16); INTS11 (Integrator complex subunit 11); INTS6 (Integrator complex subunit 6); SV2C (Synaptic vesicle glycoprotein 2C); INIP (INTS3 and NABP interacting protein); INTS6L (Protein DDX26B-like); C7orf26 (Chromosome unknown open reading frame, human C7orf26); INTS14 (Integrator complex subunit 14); SV2B (Synaptic vesicle glycoprotein 2B); LOC106889642 (Solute carrier family 22 member 13-like); SLC22A13 (Solute carrier family 22 member 13); TMTC1 (Transmembrane O-mannosyltransferase targeting cadherins 1); INTS2 (Integrator complex subunit 2); ENSCPUP00000029493 (annotation not available) -> Integrator complex, and Dolichyl-phosphate-mannose-protein mannosyltransferase activity
INTS7 (Integrator complex subunit 7); INTS12 (Integrator complex subunit 12); INTS8 (Integrator complex subunit 8); TMTC3 (Transmembrane O-mannosyltransferase targeting cadherins 3); INTS4 (Integrator complex subunit 4); INTS1 (Integrator complex subunit 1); INTS10 (Integrator complex subunit 10); INTS3 (Integrator complex subunit 3); ENSCPUP00000006632 (annotation not available); INTS13 (Integrator complex subunit 13); INTS9 (Integrator complex subunit 9); TMTC4 (Transmembrane O-mannosyltransferase targeting cadherins 4); NABP1 (Nucleic acid binding protein 1); INTS11 (Integrator complex subunit 11); INTS6 (Integrator complex subunit 6); SV2C (Synaptic vesicle glycoprotein 2C); INIP (INTS3 and NABP interacting protein); INTS6L (Protein DDX26B-like); C7orf26 (Chromosome unknown open reading frame, human C7orf26); INTS14 (Integrator complex subunit 14); TMTC1 (Transmembrane O-mannosyltransferase targeting cadherins 1); INTS2 (Integrator complex subunit 2); ENSCPUP00000029493 (annotation not available) -> Integrator complex, and SOSS complex
INTS7 (Integrator complex subunit 7); INTS12 (Integrator complex subunit 12); INTS8 (Integrator complex subunit 8); TMTC3 (Transmembrane O-mannosyltransferase targeting cadherins 3); INTS4 (Integrator complex subunit 4); INTS1 (Integrator complex subunit 1); INTS10 (Integrator complex subunit 10); ENSCPUP00000006632 (annotation not available); INTS13 (Integrator complex subunit 13); INTS9 (Integrator complex subunit 9); INTS11 (Integrator complex subunit 11); INTS6 (Integrator complex subunit 6); INTS6L (Protein DDX26B-like); C7orf26 (Chromosome unknown open reading frame, human C7orf26); INTS14 (Integrator complex subunit 14); TMTC1 (Transmembrane O-mannosyltransferase targeting cadherins 1); INTS2 (Integrator complex subunit 2); ENSCPUP00000029493 (annotation not available) -> Integrator complex
INTS7 (Integrator complex subunit 7); INTS12 (Integrator complex subunit 12); INTS8 (Integrator complex subunit 8); INTS4 (Integrator complex subunit 4); INTS1 (Integrator complex subunit 1); INTS10 (Integrator complex subunit 10); ENSCPUP00000006632 (annotation not available); INTS13 (Integrator complex subunit 13); INTS9 (Integrator complex subunit 9); INTS11 (Integrator complex subunit 11); INTS14 (Integrator complex subunit 14); INTS2 (Integrator complex subunit 2); ENSCPUP00000029493 (annotation not available) -> Integrator complex
INTS7 (Integrator complex subunit 7); INTS8 (Integrator complex subunit 8); INTS4 (Integrator complex subunit 4); INTS9 (Integrator complex subunit 9); INTS11 (Integrator complex subunit 11) -> Beta-Casp domain, and Integrator complex
INTS12 (Integrator complex subunit 12); INTS1 (Integrator complex subunit 1); INTS10 (Integrator complex subunit 10); INTS13 (Integrator complex subunit 13); INTS14 (Integrator complex subunit 14) -> Integrator complex
LY86 (Lymphocyte antigen 86); LOC106898764 (Toll-like receptor 7); LOC106898378 (Toll-like receptor 2); UNC93A (Unc-93 homolog A); CD180 (CD180 molecule) -> Positive regulation of lipopolysaccharide-mediated signaling pathway, and Ion channel regulatory protein UNC-93
SLC5A7 (Solute carrier family 5 member 7); LOC106897562 (High affinity choline transporter 1-like); SLC44A3 (Solute carrier family 44 member 3); LOC106891329 (Solute carrier family 22 member 4-like); LOC106891330 (Solute carrier family 22 member 5-like); SLC44A1 (Solute carrier family 44 member 1); SLC22A3 (Solute carrier family 22 member 3-like); ENSCPUP00000017579 (annotation not available); SLC44A2 (Solute carrier family 44 member 2); SLC44A5 (Solute carrier family 44 member 5) -> Choline transmembrane transporter activity, and Organic cation transport
LOC106897562 (High affinity choline transporter 1-like); SLC44A3 (Solute carrier family 44 member 3); LOC106891330 (Solute carrier family 22 member 5-like); SLC44A1 (Solute carrier family 44 member 1); SLC44A2 (Solute carrier family 44 member 2) -> Plasma-membrane choline transporter, and Choline binding
NQO2 (N-ribosyldihydronicotinamide:quinone reductase 2); ENSCPUP00000004900 (annotation not available); VKORC1L1 (Vitamin K epoxide reductase complex subunit 1 like 1); GGCX (Gamma-glutamyl carboxylase); ENSCPUP00000019378 (annotation not available) -> Protein carboxylation, and Organic anion transport
ENSCPUP00000000683 (annotation not available); SLC2A10 (Solute carrier family 2 member 10); ENSCPUP00000008555 (annotation not available); LOC106899623 (Solute carrier family 2, facilitated glucose transporter member 11-lik); LOC106897216 (Solute carrier family 2, facilitated glucose transporter member 5-like) -> Sugar transport
STN1 (STN1 subunit of CST complex); TEN1 (TEN1 subunit of CST complex); ENSCPUP00000005157 (annotation not available); TERT (Telomerase reverse transcriptase); CTC1 (CST telomere replication complex component 1); CLDND1 (Claudin domain containing 1); GOLGA7 (Golgin A7); ZDHHC9 (Zinc finger DHHC-type containing 9); TERB1 (Telomere repeat binding bouquet formation protein 1); ZDHHC8 (Zinc finger DHHC-type containing 8); GOLGA7B (Golgin A7 family member B); ZDHHC7 (Zinc finger DHHC-type containing 7); ENSCPUP00000013540 (annotation not available); ZIC2 (Zic family member 2); LOC106892042 (Uncharacterized LOC106892042); ZDHHC1 (Zinc finger DHHC-type containing 1); TERF2 (Telomeric repeat binding factor 2); TERF2IP (TERF2 interacting protein); ZDHHC12 (Zinc finger DHHC-type containing 12); POT1 (Protection of telomeres 1); ZNF652 (Zinc finger protein 652); ZDHHC14 (Zinc finger DHHC-type containing 14); ZDHHC5 (Zinc finger DHHC-type containing 5); ZBTB6 (Zinc finger and BTB domain containing 6); TERF1 (Telomeric repeat binding factor 1); ZDHHC18 (Zinc finger DHHC-type containing 18); ZBTB22 (Zinc finger and BTB domain containing 22) -> Telomere cap complex, and Protein palmitoylation
STN1 (STN1 subunit of CST complex); TEN1 (TEN1 subunit of CST complex); TERT (Telomerase reverse transcriptase); CTC1 (CST telomere replication complex component 1); ZDHHC9 (Zinc finger DHHC-type containing 9); TERB1 (Telomere repeat binding bouquet formation protein 1); ZIC2 (Zic family member 2); LOC106892042 (Uncharacterized LOC106892042); TERF2 (Telomeric repeat binding factor 2); TERF2IP (TERF2 interacting protein); ZDHHC12 (Zinc finger DHHC-type containing 12); POT1 (Protection of telomeres 1); ZNF652 (Zinc finger protein 652); ZDHHC14 (Zinc finger DHHC-type containing 14); ZBTB6 (Zinc finger and BTB domain containing 6); TERF1 (Telomeric repeat binding factor 1); ZDHHC18 (Zinc finger DHHC-type containing 18); ZBTB22 (Zinc finger and BTB domain containing 22) -> Telomere cap complex, and peptidyl-L-cysteine S-palmitoylation
STN1 (STN1 subunit of CST complex); TEN1 (TEN1 subunit of CST complex); TERT (Telomerase reverse transcriptase); CTC1 (CST telomere replication complex component 1); TERB1 (Telomere repeat binding bouquet formation protein 1); LOC106892042 (Uncharacterized LOC106892042); TERF2 (Telomeric repeat binding factor 2); TERF2IP (TERF2 interacting protein); ZDHHC12 (Zinc finger DHHC-type containing 12); POT1 (Protection of telomeres 1); ZNF652 (Zinc finger protein 652); ZDHHC14 (Zinc finger DHHC-type containing 14); TERF1 (Telomeric repeat binding factor 1) -> Telomere cap complex, and Telomerase activity
STN1 (STN1 subunit of CST complex); TEN1 (TEN1 subunit of CST complex); TERT (Telomerase reverse transcriptase); CTC1 (CST telomere replication complex component 1); LOC106892042 (Uncharacterized LOC106892042); TERF2IP (TERF2 interacting protein); POT1 (Protection of telomeres 1) -> Telomere cap complex
CLDND1 (Claudin domain containing 1); GOLGA7 (Golgin A7); ZDHHC8 (Zinc finger DHHC-type containing 8); GOLGA7B (Golgin A7 family member B); ZDHHC1 (Zinc finger DHHC-type containing 1); ZDHHC5 (Zinc finger DHHC-type containing 5) -> Protein palmitoylation
ENSCPUP00000000487 (annotation not available); MAP3K14 (Mitogen-activated protein kinase kinase kinase 14); PRKCE (Protein kinase C epsilon); NFKBIE (NFKB inhibitor epsilon); CHUK (Component of inhibitor of nuclear factor kappa B kinase complex); NFKBIA (NFKB inhibitor alpha); CARD11 (Caspase recruitment domain family member 11); ENSCPUP00000004614 (annotation not available); BCL10 (BCL10 immune signaling adaptor); LOC106899718 (Mucosa-associated lymphoid tissue lymphoma translocation protein 1-lik); NFKBIZ (NFKB inhibitor zeta); ANKRD52 (Ankyrin repeat domain 52); MALT1 (MALT1 paracaspase); IKBKB (Inhibitor of nuclear factor kappa B kinase subunit beta); MARCKS (Myristoylated alanine rich protein kinase C substrate); ANKRD6 (Ankyrin repeat domain 6); SETD6 (SET domain containing 6, protein lysine methyltransferase); ENSCPUP00000019095 (annotation not available); NFKB2 (Nuclear factor kappa B subunit 2); ENSCPUP00000020458 (annotation not available); PRKCQ (Protein kinase C theta); CARD9 (Caspase recruitment domain family member 9); CARD10 (Caspase recruitment domain family member 10); RELB (RELB proto-oncogene, NF-kB subunit); NFKB1 (Nuclear factor kappa B subunit 1); CDC42BPA (CDC42 binding protein kinase alpha); REL (REL proto-oncogene, NF-kB subunit); MAP3K8 (Mitogen-activated protein kinase kinase kinase 8) -> Mixed, incl. NIK/NF-kappaB signaling, and NF-kappaB binding
TMTC2 (Transmembrane O-mannosyltransferase targeting cadherins 2); PITPNM2 (Phosphatidylinositol transfer protein membrane associated 2); FAXC (Failed axon connections homolog, metaxin like GST domain containing); DSTYK (Dual serine/threonine and tyrosine protein kinase); PRRG4 (Proline rich and Gla domain 4); QSER1 (Glutamine and serine rich 1) -> Mixed, incl. Domain of unknown function (DUF4211), and Outer mitochondrial membrane transport complex protein
ENSCPUP00000000487 (annotation not available); MAP3K14 (Mitogen-activated protein kinase kinase kinase 14); NFKBIE (NFKB inhibitor epsilon); CHUK (Component of inhibitor of nuclear factor kappa B kinase complex); NFKBIA (NFKB inhibitor alpha); ENSCPUP00000004614 (annotation not available); NFKBIZ (NFKB inhibitor zeta); IKBKB (Inhibitor of nuclear factor kappa B kinase subunit beta); ANKRD6 (Ankyrin repeat domain 6); SETD6 (SET domain containing 6, protein lysine methyltransferase); ENSCPUP00000019095 (annotation not available); NFKB2 (Nuclear factor kappa B subunit 2); RELB (RELB proto-oncogene, NF-kB subunit); NFKB1 (Nuclear factor kappa B subunit 1); REL (REL proto-oncogene, NF-kB subunit); MAP3K8 (Mitogen-activated protein kinase kinase kinase 8) -> Mixed, incl. TLR5 cascade, and MAP3K8 (TPL2)-dependent MAPK1/3 activation
TMED10 (Transmembrane p24 trafficking protein 10); TMED4 (Transmembrane p24 trafficking protein 4); USO1 (USO1 vesicle transport factor); ENSCPUP00000004556 (annotation not available); ARL6 (ADP ribosylation factor like GTPase 6); GORASP2 (Golgi reassembly stacking protein 2); RASL10B (RAS like family 10 member B); COPG2 (Coatomer protein complex subunit gamma 2); BLZF1 (Basic leucine zipper nuclear factor 1); ENSCPUP00000007999 (annotation not available); RER1 (Retention in endoplasmic reticulum sorting receptor 1); LOC106902906 (Transmembrane emp24 domain-containing protein 11-like); TMED2 (Transmembrane p24 trafficking protein 2); LMAN2 (Lectin, mannose binding 2); GOLGB1 (Golgin B1); ARL10 (ADP ribosylation factor like GTPase 10); COPA (Coatomer protein complex subunit alpha); GOLGA2 (Golgin A2); ENSCPUP00000016098 (annotation not available); ARL5A (ADP ribosylation factor like GTPase 5A); ARL4A (ADP ribosylation factor like GTPase 4A); DNAJC27 (DnaJ heat shock protein family (Hsp40) member C27); CCDC70 (Coiled-coil domain containing 70); ARFGAP2 (ADP ribosylation factor GTPase activating protein 2); ENSCPUP00000019660 (annotation not available); SURF4 (Surfeit 4); COPB2 (Coatomer protein complex subunit beta 2); COPZ2 (Coatomer protein complex subunit zeta 2); PRR15L (Proline rich 15 like); BET1L (Bet1 golgi vesicular membrane trafficking protein like); LOC106894251 (TIR domain-containing adapter molecule 1-like); ENSCPUP00000022504 (annotation not available); KDELR3 (KDEL endoplasmic reticulum protein retention receptor 3); COPE (Coatomer protein complex subunit epsilon); KDELR2 (KDEL endoplasmic reticulum protein retention receptor 2); CGNL1 (Cingulin like 1); COPG1 (Coatomer protein complex subunit gamma 1); COPB1 (Coatomer protein complex subunit beta 1); ARCN1 (Archain 1); GOLPH3 (Golgi phosphoprotein 3); ENSCPUP00000027580 (annotation not available); GORASP1 (Golgi reassembly stacking protein 1) -> Mixed, incl. COPI-coated vesicle, and Golgi Cisternae Pericentriolar Stack Reorganization
TMED10 (Transmembrane p24 trafficking protein 10); TMED4 (Transmembrane p24 trafficking protein 4); USO1 (USO1 vesicle transport factor); ARL6 (ADP ribosylation factor like GTPase 6); RASL10B (RAS like family 10 member B); COPG2 (Coatomer protein complex subunit gamma 2); RER1 (Retention in endoplasmic reticulum sorting receptor 1); LOC106902906 (Transmembrane emp24 domain-containing protein 11-like); TMED2 (Transmembrane p24 trafficking protein 2); ARL10 (ADP ribosylation factor like GTPase 10); COPA (Coatomer protein complex subunit alpha); ARL5A (ADP ribosylation factor like GTPase 5A); ARL4A (ADP ribosylation factor like GTPase 4A); ARFGAP2 (ADP ribosylation factor GTPase activating protein 2); ENSCPUP00000019660 (annotation not available); SURF4 (Surfeit 4); COPB2 (Coatomer protein complex subunit beta 2); COPZ2 (Coatomer protein complex subunit zeta 2); PRR15L (Proline rich 15 like); BET1L (Bet1 golgi vesicular membrane trafficking protein like); LOC106894251 (TIR domain-containing adapter molecule 1-like); ENSCPUP00000022504 (annotation not available); KDELR3 (KDEL endoplasmic reticulum protein retention receptor 3); COPE (Coatomer protein complex subunit epsilon); KDELR2 (KDEL endoplasmic reticulum protein retention receptor 2); COPG1 (Coatomer protein complex subunit gamma 1); COPB1 (Coatomer protein complex subunit beta 1); ARCN1 (Archain 1); GOLPH3 (Golgi phosphoprotein 3) -> Mixed, incl. COPI-coated vesicle, and Golgi vesicle budding
